Lysine biosynthesis - Spiribacter curvatus
KEGG pathway spiu00300
Organism: Spiribacter curvatus (Prokaryotes > Bacteria > other Gammaproteobacteria > Spiribacter)
The steps and any description are KEGG's general ones. This genome's genes are matched to them by orthology.
Class: Metabolism > Amino acid metabolism

[Lysine biosynthesis, succinyl-DAP pathway, aspartate => lysine (module M00016, complete in this genome)]
1) L-Aspartate => 4-Phospho-L-aspartate. ATP + L-Aspartate <=> ADP + 4-Phospho-L-aspartate (R00480, EC 2.7.2.4). Catalysed by aspartate kinase: SPICUR_04055.
2) 4-Phospho-L-aspartate => L-Aspartate 4-semialdehyde. L-Aspartate 4-semialdehyde + Orthophosphate + NADP+ <=> 4-Phospho-L-aspartate + NADPH + H+ (R02291, EC 1.2.1.11). Catalysed by aspartate-semialdehyde dehydrogenase: SPICUR_07240.
3) L-Aspartate 4-semialdehyde => (2S,4S)-4-Hydroxy-2,3,4,5-tetrahydrodipicolinate. L-Aspartate 4-semialdehyde + Pyruvate <=> (2S,4S)-4-Hydroxy-2,3,4,5-tetrahydrodipicolinate + H2O (R10147, EC 4.3.3.7). Catalysed by 4-hydroxy-tetrahydrodipicolinate synthase: SPICUR_02290.
4) (2S,4S)-4-Hydroxy-2,3,4,5-tetrahydrodipicolinate => 2,3,4,5-Tetrahydrodipicolinate. 2,3,4,5-Tetrahydrodipicolinate + NAD+ + H2O <=> (2S,4S)-4-Hydroxy-2,3,4,5-tetrahydrodipicolinate + NADH + H+ (R04198, EC 1.17.1.8). Catalysed by 4-hydroxy-tetrahydrodipicolinate reductase: SPICUR_05045. Alternatively: 2,3,4,5-Tetrahydrodipicolinate + NADP+ + H2O <=> (2S,4S)-4-Hydroxy-2,3,4,5-tetrahydrodipicolinate + NADPH + H+ (R04199, EC 1.17.1.8). Catalysed by 4-hydroxy-tetrahydrodipicolinate reductase: SPICUR_05045.
5) 2,3,4,5-Tetrahydrodipicolinate => N-Succinyl-2-L-amino-6-oxoheptanedioate. Succinyl-CoA + 2,3,4,5-Tetrahydrodipicolinate + H2O <=> CoA + N-Succinyl-2-L-amino-6-oxoheptanedioate (R04365, EC 2.3.1.117). Catalysed by 2,3,4,5-tetrahydropyridine-2,6-dicarboxylate N-succinyltransferase: dapD (SPICUR_05030).
6) N-Succinyl-2-L-amino-6-oxoheptanedioate <=> N-Succinyl-LL-2,6-diaminoheptanedioate. N-Succinyl-LL-2,6-diaminoheptanedioate + 2-Oxoglutarate <=> N-Succinyl-2-L-amino-6-oxoheptanedioate + L-Glutamate (R04475, EC 2.6.1.17). Catalysed by acetylornithine/N-succinyldiaminopimelate aminotransferase: SPICUR_07340; N-succinyldiaminopimelate aminotransferase: SPICUR_05025.
7) N-Succinyl-LL-2,6-diaminoheptanedioate => LL-2,6-Diaminoheptanedioate. N-Succinyl-LL-2,6-diaminoheptanedioate + H2O <=> Succinate + LL-2,6-Diaminoheptanedioate (R02734, EC 3.5.1.18). Catalysed by succinyl-diaminopimelate desuccinylase: SPICUR_05035.
8) LL-2,6-Diaminoheptanedioate <=> meso-2,6-Diaminoheptanedioate (R02735, EC 5.1.1.7). Catalysed by diaminopimelate epimerase: SPICUR_00130.
9) meso-2,6-Diaminoheptanedioate => L-Lysine. meso-2,6-Diaminoheptanedioate <=> L-Lysine + CO2 (R00451, EC 4.1.1.20). Catalysed by diaminopimelate decarboxylase: SPICUR_00135.

[Further reactions]
* meso-2,6-Diaminoheptanedioate => UDP-N-acetylmuramoyl-L-alanyl-gamma-D-glutamyl-meso-2,6-diaminopimelate. ATP + UDP-N-acetylmuramoyl-L-alanyl-D-glutamate + meso-2,6-Diaminoheptanedioate <=> ADP + Orthophosphate + UDP-N-acetylmuramoyl-L-alanyl-gamma-D-glutamyl-meso-2,6-diaminopimelate (R02788, EC 6.3.2.13). Catalysed by UDP-N-acetylmuramoyl-L-alanyl-D-glutamate--2,6-diaminopimelate ligase: SPICUR_07660.
* UDP-N-acetylmuramoyl-L-alanyl-gamma-D-glutamyl-meso-2,6-diaminopimelate => UDP-N-acetylmuramoyl-L-alanyl-D-glutamyl-6-carboxy-L-lysyl-D-alanyl-D-alanine. ATP + UDP-N-acetylmuramoyl-L-alanyl-gamma-D-glutamyl-meso-2,6-diaminopimelate + D-Alanyl-D-alanine <=> ADP + Orthophosphate + UDP-N-acetylmuramoyl-L-alanyl-D-glutamyl-6-carboxy-L-lysyl-D-alanyl-D-alanine (R04617, EC 6.3.2.10). Catalysed by UDP-N-acetylmuramoyl-tripeptide--D-alanyl-D-alanine ligase: SPICUR_07655.
* L-Homoserine <=> L-Aspartate 4-semialdehyde. L-Homoserine + NAD+ <=> L-Aspartate 4-semialdehyde + NADH + H+ (R01773, EC 1.1.1.3). Catalysed by homoserine dehydrogenase: SPICUR_04850.
* L-Homoserine <=> L-Aspartate 4-semialdehyde. L-Homoserine + NADP+ <=> L-Aspartate 4-semialdehyde + NADPH + H+ (R01775, EC 1.1.1.3). Catalysed by homoserine dehydrogenase: SPICUR_04850.

[Modules complete in this genome]
* Lysine biosynthesis, succinyl-DAP pathway, aspartate => lysine (M00016)
